Pathway: Biosynthesis of various plant secondary metabolites - Andrographis paniculata
KEGG pathway apan00999
Organism: Andrographis paniculata (Eukaryotes > Plants > Eudicots > Acanthus family)
Projected from a reference pathway through KEGG orthologs, so not all of it need apply to this organism.
Class: Metabolism > Biosynthesis of other secondary metabolites

Reactions
* (S)-2,3-Epoxysqualene <=> beta-Amyrin (R06469, EC 5.4.99.39). Catalysed by beta-amyrin synthase: 127252434, 127260932.
* beta-Amyrin => Oleanolic acid. beta-Amyrin + 3 Oxygen + 3 [Reduced NADPH---hemoprotein reductase] <=> Oleanolic acid + 3 [Oxidized NADPH---hemoprotein reductase] + 4 H2O (R10924, EC 1.14.14.126). Catalysed by beta-amyrin 28-monooxygenase: 127249804, 127257504, 127264669, 127264670, 127264926, 127264966, 127265080.
* (+)-Pinoresinol => Lariciresinol. Lariciresinol + NADP+ <=> (+)-Pinoresinol + NADPH + H+ (R10225, EC 1.23.1.1). Catalysed by pinoresinol/lariciresinol reductase: 127255558.
* Lariciresinol => Secoisolariciresinol. Secoisolariciresinol + NADP+ <=> Lariciresinol + NADPH + H+ (R10226, EC 1.23.1.2). Catalysed by pinoresinol/lariciresinol reductase: 127255558.
* L-Methionine => S-Adenosyl-L-methionine. Orthophosphate + Diphosphate + S-Adenosyl-L-methionine <=> ATP + L-Methionine + H2O (R00177, EC 2.5.1.6). Catalysed by S-adenosylmethionine synthetase: 127239673, 127250893, 127252592, 127262208.
* S-Adenosyl-L-methionine => Nicotianamine. 3 S-Adenosyl-L-methionine <=> 3 5'-Methylthioadenosine + Nicotianamine (R00075, EC 2.5.1.43). Catalysed by nicotianamine synthase: 127257173.
* (-)-Pinoresinol => (-)-Lariciresinol. (-)-Lariciresinol + NADP+ <=> (-)-Pinoresinol + NADPH + H+ (R10227, EC 1.23.1.3). Catalysed by pinoresinol/lariciresinol reductase: 127255558.
* (-)-Lariciresinol => (+)-Secoisolariciresinol. (+)-Secoisolariciresinol + NADP+ <=> (-)-Lariciresinol + NADPH + H+ (R10228, EC 1.23.1.4). Catalysed by pinoresinol/lariciresinol reductase: 127255558.
* cis-beta-D-Glucosyl-2-hydroxycinnamate => cis-2-Hydroxycinnamate. cis-beta-D-Glucosyl-2-hydroxycinnamate + H2O <=> cis-2-Hydroxycinnamate + D-Glucose (R04998, EC 3.2.1.21). Catalysed by beta-glucosidase: 127243078, 127245464, 127247527, 127248564, 127254872, 127255465, 127255550, 127255551, 127255801, 127260752, 127261008, 127261119; beta-glucosidase: 127239350, 127246750, 127251394, 127251928, 127253624, 127253631, 127266293; beta-glucosidase: 127240499, 127243315, 127254439, 127254506.
* Scopoletin => Scopolin. UDP-glucose + Scopoletin <=> UDP + Scopolin (R03594, EC 2.4.1.128). Catalysed by scopoletin glucosyltransferase: 127242272, 127244983, 127262094.
* 3-Dehydroshikimate => 3,5-Dehydroshikimate. 3-Dehydroshikimate + NADP+ <=> 3,5-Dehydroshikimate + NADPH + H+ (R12885, EC 1.1.1.25). Catalysed by 3-dehydroquinate dehydratase / shikimate dehydrogenase: 127250655, 127258924.
